Tetrahydrofolate interconversion in Prosthecobacter dejongeii

Class: One-carbon metabolism. Proteins placed by automatic annotation (unreviewed entries).

Member: glycine hydroxymethyltransferase (EC 2.1.2.1). Genes: glyA (HNQ64_003929, A0A7W7YNZ2)
  (6R)-5,10-methylene-5,6,7,8-tetrahydrofolate + glycine + H2O = (6S)-5,6,7,8-tetrahydrofolate + L-serine [RHEA:15481]
Member: methylenetetrahydrofolate reductase (NADH) (EC 1.5.1.54); methylenetetrahydrofolate reductase [NAD(P)H] (EC 1.5.1.20). Genes: HNQ64_000092 (A0A7W7YGM5), HNQ64_003292 (A0A7W7YMN4)
  (6S)-5-methyl-5,6,7,8-tetrahydrofolate + NAD(+) = (6R)-5,10-methylene-5,6,7,8-tetrahydrofolate + NADH + H(+) [RHEA:19821]
Member: formate--tetrahydrofolate ligase (EC 6.3.4.3). Genes: fhs (HNQ64_003039, A0A7W7YMG5)
  (6S)-5,6,7,8-tetrahydrofolate + formate + ATP = (6R)-10-formyltetrahydrofolate + ADP + phosphate [RHEA:20221]
Member: methylenetetrahydrofolate dehydrogenase (NADP(+)) (EC 1.5.1.5); methenyltetrahydrofolate cyclohydrolase (EC 3.5.4.9). Genes: folD (HNQ64_001198, A0A7W7YIW8)
  (6R)-5,10-methylene-5,6,7,8-tetrahydrofolate + NADP(+) = (6R)-5,10-methenyltetrahydrofolate + NADPH [RHEA:22812]
  (6R)-5,10-methenyltetrahydrofolate + H2O = (6R)-10-formyltetrahydrofolate + H(+) [RHEA:23700]
